# Sytl1
Organism: Mus musculus (translated from human by orthology)
Identifier: A2AE94

Regulation collected from pathway and interaction resources:
1. Akt1 (RAC-alpha serine/threonine-protein kinase) inhibits Sytl1 [InnateDB, PhosphoSite, SIGNOR, iPTMnet; PMID 15998322]
2. Esr2 (Estrogen receptor beta) regulates transcription of Sytl1 [PAZAR; PMID 21235772]
3. Foxp3 (Forkhead box protein P3) regulates transcription of Sytl1 [HTRIdb; PMID 20554955]
4. Binding partners, no direction known: Rab27a [HINT, HPRD, HuRI, InnateDB, IntAct, Lit-BM-17; PMID 11773082, 11980908, 15998322, 33961781, 12590134, 32296183]